LPS lipid A biosynthesis in Methylocella silvestris BL2

Class: Bacterial outer membrane biogenesis. Proteins placed by automatic annotation (unreviewed entries).

Member: glucosamine-1-phosphate N-acetyltransferase (EC 2.3.1.157); UDP-N-acetylglucosamine diphosphorylase (EC 2.7.7.23). Genes: glmU (Msil_0709, B8EP92)
  alpha-D-glucosamine 1-phosphate + acetyl-CoA = N-acetyl-alpha-D-glucosamine 1-phosphate + CoA + H(+) [RHEA:13725]
  N-acetyl-alpha-D-glucosamine 1-phosphate + UTP + H(+) = UDP-N-acetyl-alpha-D-glucosamine + diphosphate [RHEA:13509]
